A KEGG organism pathway
Organism: Macaca nemestrina (pig-tailed macaque) (Eukaryotes > Animals > Mammals > Primates)
The steps and any description are KEGG's general ones. This genome's genes are matched to them by orthology.

## Interactions and regulation (reference wiring, genes placed by orthology)
  AGT activates AGTR1.
  AGTR1 indirectly activates TGFB2/TGFB3 and TGFB1.
  TGFB1 activates TGFBR2.
  TGFB2/TGFB3 activates TGFBR2.
  TGFBR1 phosphorylates SMAD2/SMAD3.
  SMAD2/SMAD3 activates SMAD4.
  Calcium cation activates PRKCA group (PRKCA, PRKCB, PRKCD, PRKCE, PRKCZ).
  PRKCA group indirectly activates MAPK1/MAPK3, MAPK14 group (MAPK14, MAPK13, MAPK11, MAPK12) and MAPK10/MAPK9/MAPK8 by phosphorylation.
  PRKCA group indirectly activates NOX1/CYBB/NOX4.
  MAPK14 group indirectly activates JUN and RELA/NFKB1.
  MAPK14 group indirectly activates SMAD2/SMAD3 by phosphorylation.
  JUN induces expression of TGFB1, AGER, VEGFA group (VEGFA, VEGFB, VEGFC, VEGFD), CCL2, SERPINE1, SELE, VCAM1, ICAM1, MMP2, IL1A/IL1B, IL6, CXCL8, TNF, F3, EDN1 and THBD.
  RELA/NFKB1 induces expression of AGER, VEGFA group, CCL2, SERPINE1, SELE, VCAM1, ICAM1, MMP2, IL1A/IL1B, IL6, CXCL8, TNF, F3, EDN1 and THBD.
  MAPK1/MAPK3 indirectly activates JUN and RELA/NFKB1.
  MAPK1/MAPK3 indirectly activates SMAD2/SMAD3 by phosphorylation.
  MAPK10/MAPK9/MAPK8 indirectly activates JUN and RELA/NFKB1.
  [Protein]-N(epsilon)-(carboxymethyl)lysine/[Protein]-N(epsilon)-(carboxyethyl)lysine/[Protein]-pyrraline activates AGER.
  AGER activates NOX1/CYBB/NOX4 and DIAPH1.
  AGER indirectly activates PLCD3 group (PLCD3, PLCD1, PLCD4, PLCB3, PLCB4, PLCB1, PLCB2, PLCG1, PLCG2, PLCE1) and PIK3CB group (PIK3CB, PIK3CD, PIK3CA, PIK3R1, PIK3R2, PIK3R3).
  AGER activates JAK2 by phosphorylation.
  PLCD3 group activates Diacylglycerol and D-myo-Inositol 1,4,5-trisphosphate.
  Diacylglycerol activates PRKCA group.
  DIAPH1 indirectly activates RAC1/CDC42.
  RAC1/CDC42 indirectly activates MAPK10/MAPK9/MAPK8 and MAPK14 group.
  PIK3CB group indirectly activates AKT3/AKT1/AKT2 and CASP3/105492342 [CASP3].
  AKT3/AKT1/AKT2 indirectly activates RELA/NFKB1.
  JAK2 activates STAT3, STAT1/STAT3 and STAT5A/STAT5B by phosphorylation.
  STAT3 induces expression of PIM1 and NFATC1.
  PIM1 indirectly activates NFATC1.
  STAT5A/STAT5B induces expression of CCND1.
  STAT1/STAT3 induces expression of COL1A1/COL1A2.
  HRAS/KRAS/NRAS indirectly activates MAPK1/MAPK3 and MAPK14 group.
  N-Acylsphingosine indirectly activates MAPK10/MAPK9/MAPK8 and MAPK14 group.
  MAPK14 group indirectly activates FOXO1 and BAX.
  MAPK14 group indirectly inhibits BCL2.
  BAX indirectly activates CASP3/105492342 [CASP3].
  BCL2 indirectly activates CASP3/105492342 [CASP3].
  MAPK10/MAPK9/MAPK8 indirectly activates FOXO1 and BAX.
  MAPK10/MAPK9/MAPK8 indirectly inhibits BCL2.
  NOS3 indirectly activates MAPK14 group and MAPK10/MAPK9/MAPK8.
  AGER indirectly activates PRKCB.
  PRKCB indirectly activates MAPK10/MAPK9/MAPK8.
  MAPK10/MAPK9/MAPK8 indirectly activates EGR1.

## Genes
  PIK3CB (105469947): phosphatidylinositol 4,5-bisphosphate 3-kinase catalytic subunit beta isoform isoform X1 [K00922; EC 2.7.1.153]
  PIK3CD (105478978): phosphatidylinositol 4,5-bisphosphate 3-kinase catalytic subunit delta isoform isoform X1 [K00922; EC 2.7.1.153]
  PIK3CA (105489973): phosphatidylinositol 4,5-bisphosphate 3-kinase catalytic subunit alpha isoform [K00922; EC 2.7.1.153]
  PLCG1 (105496357): 1-phosphatidylinositol 4,5-bisphosphate phosphodiesterase gamma-1 isoform X1 [K01116; EC 3.1.4.11]
  MMP2 (105494081): 72 kDa type IV collagenase isoform X1 [K01398; EC 3.4.24.24]
  CDK4 (105474081): cyclin-dependent kinase 4 [K02089; EC 2.7.11.22]
  BAX (105478665): apoptosis regulator BAX isoform X1 [K02159]
  BCL2 (105477002): apoptosis regulator Bcl-2 [K02161]
  CASP3 (105466747): LOW QUALITY PROTEIN: caspase-3 [K02187; EC 3.4.22.56]
  105492342: caspase-3-like isoform X1 [K02187; EC 3.4.22.56]
  NFKB1 (105486337): nuclear factor NF-kappa-B p105 subunit isoform X3 [K02580]
  PIK3R1 (105475205): phosphatidylinositol 3-kinase regulatory subunit alpha isoform X1 [K02649]
  PIK3R2 (105488082): LOW QUALITY PROTEIN: phosphatidylinositol 3-kinase regulatory subunit beta [K02649]
  PIK3R3 (105494953): LOW QUALITY PROTEIN: phosphatidylinositol 3-kinase regulatory subunit gamma [K02649]
  PRKCA (105469029): protein kinase C alpha type isoform X1 [K02677; EC 2.7.11.13]
  HRAS (105494134): GTPase HRas isoform X1 [K02833]
  TNF (105497642): tumor necrosis factor isoform X2 [K03156]
  F3 (105485416): coagulation factor III (tissue factor) [K03901]
  THBD (105486771): thrombomodulin [K03907]
  SERPINE1 (105492730): LOW QUALITY PROTEIN: plasminogen activator inhibitor 1 [K03982]
  AGTR1 (105470040): type-1 angiotensin II receptor [K04166]
  MAPK1 (105480656): LOW QUALITY PROTEIN: mitogen-activated protein kinase 1 [K04371; EC 2.7.11.24]
  MAPK3 (105482882): mitogen-activated protein kinase 3 [K04371; EC 2.7.11.24]
  IL1A (105471785): interleukin-1 alpha [K04383]
  TGFBR2 (105470963): TGF-beta receptor type-2 isoform X1 [K04388; EC 2.7.11.30]
  RAC1 (105497946): ras-related C3 botulinum toxin substrate 1 isoform X1 [K04392]
  CDC42 (105494398): cell division control protein 42 homolog isoform X1 [K04393]
  MAPK10 (105479668): mitogen-activated protein kinase 10 isoform X1 [K04440; EC 2.7.11.24]
  MAPK9 (105484084): mitogen-activated protein kinase 9 [K04440; EC 2.7.11.24]
  MAPK8 (105486663): mitogen-activated protein kinase 8 isoform X1 [K04440; EC 2.7.11.24]
  MAPK14 (105474512): mitogen-activated protein kinase 14 isoform X1 [K04441; EC 2.7.11.24]
  MAPK13 (105474514): mitogen-activated protein kinase 13 isoform X1 [K04441; EC 2.7.11.24]
  MAPK11 (105489757): mitogen-activated protein kinase 11 [K04441; EC 2.7.11.24]
  MAPK12 (105489758): mitogen-activated protein kinase 12 isoform X1 [K04441; EC 2.7.11.24]
  NFATC1 (105489353): nuclear factor of activated T-cells, cytoplasmic 1 [K04446]
  JAK2 (105491847): tyrosine-protein kinase JAK2 isoform X1 [K04447; EC 2.7.10.2]
  JUN (105495146): transcription factor AP-1 [K04448]
  AKT3 (105474669): RAC-gamma serine/threonine-protein kinase isoform X1 [K04456; EC 2.7.11.1]
  AKT1 (105489842): RAC-alpha serine/threonine-protein kinase [K04456; EC 2.7.11.1]
  AKT2 (105495343): RAC-beta serine/threonine-protein kinase isoform X1 [K04456; EC 2.7.11.1]
  SMAD2 (105489370): mothers against decapentaplegic homolog 2 isoform X1 [K04500]
  SMAD4 (105489417): mothers against decapentaplegic homolog 4 [K04501]
  CCND1 (105469727): G1/S-specific cyclin-D1 [K04503]
  IL1B (105471787): interleukin-1 beta [K04519]
  TGFBR1 (105477209): TGF-beta receptor type-1 isoform X1 [K04674; EC 2.7.11.30]
  STAT3 (105472413): signal transducer and activator of transcription 3 [K04692]
  PIM1 (105474540): serine/threonine-protein kinase pim-1 [K04702; EC 2.7.11.1]
  RELA (105469585): transcription factor p65 isoform X1 [K04735]
  IL6 (105475680): interleukin-6 isoform X1 [K05405]
  VEGFA (105489557): vascular endothelial growth factor A isoform X1 [K05448]
  VEGFC (105466632): vascular endothelial growth factor C [K05449]
  VEGFD (105478154): vascular endothelial growth factor D [K05449]
  FN1 (105481166): fibronectin isoform X1 [K05717]
  DIAPH1 (105466980): LOW QUALITY PROTEIN: protein diaphanous homolog 1 [K05740]
  PLCD3 (105469605): LOW QUALITY PROTEIN: 1-phosphatidylinositol 4,5-bisphosphate phosphodiesterase delta-3 [K05857; EC 3.1.4.11]
  PLCD1 (105480192): 1-phosphatidylinositol 4,5-bisphosphate phosphodiesterase delta-1 [K05857; EC 3.1.4.11]
  PLCD4 (105481224): LOW QUALITY PROTEIN: 1-phosphatidylinositol 4,5-bisphosphate phosphodiesterase delta-4 [K05857; EC 3.1.4.11]
  PLCB3 (105469511): 1-phosphatidylinositol 4,5-bisphosphate phosphodiesterase beta-3 [K05858; EC 3.1.4.11]
  PLCB4 (105481530): 1-phosphatidylinositol 4,5-bisphosphate phosphodiesterase beta-4 isoform X1 [K05858; EC 3.1.4.11]
  PLCB1 (105481533): 1-phosphatidylinositol 4,5-bisphosphate phosphodiesterase beta-1 isoform X1 [K05858; EC 3.1.4.11]
  PLCB2 (105492354): 1-phosphatidylinositol 4,5-bisphosphate phosphodiesterase beta-2 isoform X1 [K05858; EC 3.1.4.11]
  PLCG2 (105491204): 1-phosphatidylinositol 4,5-bisphosphate phosphodiesterase gamma-2 isoform X1 [K05859; EC 3.1.4.11]
  PLCE1 (105480004): LOW QUALITY PROTEIN: 1-phosphatidylinositol 4,5-bisphosphate phosphodiesterase epsilon-1 [K05860; EC 3.1.4.11]
  PRKCD (105480568): protein kinase C delta type [K06068; EC 2.7.11.13]
  COL1A1 (105472370): collagen alpha-1(I) chain isoform X1 [K06236]
  COL1A2 (105475526): collagen alpha-2(I) chain [K06236]
  COL4A4 (105473978): collagen alpha-4(IV) chain isoform X1 [K06237]
  COL4A3 (105473981): collagen alpha-3(IV) chain isoform X1 [K06237]
  COL4A2 (105485298): collagen alpha-2(IV) chain [K06237]
  COL4A1 (105485301): LOW QUALITY PROTEIN: collagen alpha-1(IV) chain [K06237]
  COL4A6 (105490453): collagen alpha-6(IV) chain isoform X1 [K06237]
  COL4A5 (105490456): collagen alpha-5(IV) chain isoform X1 [K06237]
  ICAM1 (105476548): intercellular adhesion molecule 1 [K06490]
  SELE (105493033): selectin, endothelial cell [K06494]
  VCAM1 (105485470): vascular cell adhesion molecule 1 [K06527]
  CDKN1B (105482108): cyclin-dependent kinase inhibitor 1B isoform X1 [K06624]
  FOXO1 (105491751): forkhead box protein O1 [K07201]
  KRAS (105492133): GTPase KRas isoform X1 [K07827]
  NRAS (105479146): GTPase NRas [K07828]
  NOX1 (105499300): NADPH oxidase 1 [K08008]
  EGR1 (105467076): early growth response protein 1 [K09203]
  AGT (105499156): angiotensinogen [K09821]
  CXCL8 (105477300): interleukin-8 precursor [K10030]
  STAT1 (105468204): signal transducer and activator of transcription 1-alpha/beta [K11220]
  STAT5A (105472122): signal transducer and activator of transcription 5A [K11223]
  STAT5B (105472124): LOW QUALITY PROTEIN: signal transducer and activator of transcription 5B [K11224]
  NOS3 (105474900): nitric oxide synthase, endothelial isoform X1 [K13242; EC 1.14.13.39]
  TGFB1 (105495300): transforming growth factor beta-1 [K13375]
  TGFB2 (105493507): transforming growth factor beta-2 isoform X1 [K13376]
  TGFB3 (105495762): transforming growth factor beta-3 [K13377]
  CCL2 (105485162): C-C motif chemokine 2 precursor [K14624]
  EDN1 (105482433): endothelin-1 [K16366]
  VEGFB (105469816): vascular endothelial growth factor B [K16858]
  PRKCE (105464958): protein kinase C epsilon type isoform X1 [K18050; EC 2.7.11.13]
  PRKCZ (105496712): protein kinase C zeta type isoform X1 [K18952; EC 2.7.11.13]
  PRKCB (105485029): protein kinase C beta type isoform X1 [K19662; EC 2.7.11.13]
  COL3A1 (105468239): collagen alpha-1(III) chain [K19720]
  AGER (105497586): advanced glycosylation end product-specific receptor isoform X1 [K19722]
  CYBB (105463247): NADPH oxidase 2 [K21421; EC 1.-.-.-]
  NOX4 (105468896): NADPH oxidase 4 [K21423; EC 1.6.3.-]
  SMAD3 (105488126): mothers against decapentaplegic homolog 3 isoform X1 [K23605]

Name of this pathway: AGE-RAGE signaling pathway in diabetic complications - Macaca nemestrina (pig-tailed macaque)
KEGG pathway mni04933
Class: Human Diseases > Endocrine and metabolic disease
